Organism: Rattus norvegicus (translated from human by orthology)
Evidence: text mining, prediction, high-throughput screens or automatic expansion of pathway diagrams; not curated as such by hand

Text-mined or predicted regulation:
- Transcription factors without a cited paper, each regulates transcription of [this gene product]: A0A8I5ZMQ8, Egr1, Fos, Gata2, Gata3, Hnf4a, Tfap2c [PAZAR, DoRothEA confidence D]; Cebpz [ReMap, DoRothEA confidence D]; Foxa1 [ENCODE-proximal, HOCOMOCO, PAZAR, DoRothEA confidence C]

Target: A6JNV8
Identifier: A6JNV8